Pyruvate fermentation to lactate in Paenibacillus protaetiae

Class: Fermentation. Proteins placed by automatic annotation (unreviewed entries).

Sub-pathway: (S)-lactate from pyruvate
Step 1 of 1: L-lactate dehydrogenase (EC 1.1.1.27). Genes: ldh (ET464_17965, A0A4P6F1J2)
  (S)-lactate + NAD(+) = pyruvate + NADH + H(+) [RHEA:23444]
